Organism: Polaribacter glomeratus. Proteins placed by automatic annotation (unreviewed entries).

Member: ribonucleoside-diphosphate reductase (EC 1.17.4.1). Genes: BTO16_16150 (A0A2S7WJ75)
  a 2'-deoxyribonucleoside 5'-diphosphate + [thioredoxin]-disulfide + H2O = a ribonucleoside 5'-diphosphate + [thioredoxin]-dithiol [RHEA:23252]
Other members. Genes: BTO16_16145 (A0A2S7WID8)

Pathway: DNA replication (genetic information processing) in Polaribacter glomeratus.
